Phosphatidylserine biosynthesis in Daphnia pulicaria

Class: Phospholipid metabolism. Proteins placed by automatic annotation (unreviewed entries).

Member: L-serine-phosphatidylethanolamine phosphatidyltransferase (EC 2.7.8.29). Genes: EOG090X05CZ (A0A4Y7MXW0)
  a 1,2-diacyl-sn-glycero-3-phosphoethanolamine + L-serine = a 1,2-diacyl-sn-glycero-3-phospho-L-serine + ethanolamine [RHEA:27606]
